# zmp:0000001082
Organism: Danio rerio

Ligands in cell-cell communication lists:
1. edil3a: listed by ConnectomeDB2025; inferred from the human pair; PMID 19008446
2. f11r.1: listed by ConnectomeDB2025; inferred from the human pair; PMID 11812992, 15528364
3. icam3: listed by ConnectomeDB2025; inferred from the human pair; PMID 11353828, 15728350, 7822326, 7905020
4. isg15: listed by ConnectomeDB2025; inferred from the human pair; PMID 29100055
5. sc:d0202: listed by ConnectomeDB2025; inferred from the human pair; PMID 11353828, 15728350
6. si:ch211-66e2.3: listed by ConnectomeDB2025; inferred from the human pair; PMID 11353828, 15023143, 15728350
7. si:ch73-208g10.1: listed by ConnectomeDB2025; inferred from the human pair; PMID 15355350, 10741396, 8995416